Target: Slx4
Organism: Mus musculus (translated from human by orthology)
Evidence: text mining, prediction, high-throughput screens or automatic expansion of pathway diagrams; not curated as such by hand
Identifier: Q6P1D7
Protein name: Structure-specific endonuclease subunit SLX4

Text-mined or predicted regulation:
- Transcription factors without a cited paper, each regulates transcription of Slx4: Cebpa, E2f4, Egr1, Hnf4a, Znf263 [PAZAR, DoRothEA confidence D]; Ets1 [JASPAR, PAZAR, DoRothEA confidence C]; Nrf1 [ENCODE-proximal]